Organism: Nitrosococcus halophilus Nc 4. Proteins placed by automatic annotation (unreviewed entries).

Sub-pathway: 2-hydroxy-3-oxobutyl phosphate from D-ribulose 5-phosphate
Step 1 of 1: 3,4-dihydroxy-2-butanone-4-phosphate synthase (EC 4.1.99.12). Genes: ribB (Nhal_2813, D5BXW7)
  D-ribulose 5-phosphate = (2S)-2-hydroxy-3-oxobutyl phosphate + formate + H(+) [RHEA:18457]

Sub-pathway: 5-amino-6-(D-ribitylamino)uracil from GTP
Step 2 of 4: diaminohydroxyphosphoribosylaminopyrimidine deaminase (EC 3.5.4.26); 5-amino-6-(5-phosphoribosylamino)uracil reductase (EC 1.1.1.193). Genes: Nhal_2811 (D5BXW5)
  2,5-diamino-6-hydroxy-4-(5-phosphoribosylamino)-pyrimidine + H2O + H(+) = 5-amino-6-(5-phospho-D-ribosylamino)uracil + NH4(+) [RHEA:21868]
  5-amino-6-(5-phospho-D-ribitylamino)uracil + NADP(+) = 5-amino-6-(5-phospho-D-ribosylamino)uracil + NADPH + H(+) [RHEA:17845]

Sub-pathway: riboflavin from 2-hydroxy-3-oxobutyl phosphate and 5-amino-6-(D-ribitylamino)uracil
Step 1 of 2: 6,7-dimethyl-8-ribityllumazine synthase (EC 2.5.1.78). Genes: ribH (Nhal_2446, D5BVV5)
  (2S)-2-hydroxy-3-oxobutyl phosphate + 5-amino-6-(D-ribitylamino)uracil = 6,7-dimethyl-8-(1-D-ribityl)lumazine + phosphate + 2 H2O + H(+) [RHEA:26152]

Pathway: riboflavin biosynthesis (cofactor biosynthesis) in Nitrosococcus halophilus Nc 4.
